Target: Reps1
Organism: Mus musculus (translated from human by orthology)
Evidence: text mining, prediction, high-throughput screens or automatic expansion of pathway diagrams; not curated as such by hand
Identifier: O54916
Protein name: RalBP1-associated Eps domain-containing protein 1

Text-mined or predicted regulation:
Egf (Pro-epidermal growth factor) acts on Reps1 [REACH; PMID 33407999]
Transcription factors without a cited paper, each regulates transcription of Reps1: Cebpa, E2f4, Ets1, Foxp1, Gata2, Gata3, Hnf4a, Mitf, Spi1, Tfap2c [PAZAR, DoRothEA confidence D]; Ctcf [ENCODE-proximal, HOCOMOCO, JASPAR, PAZAR, DoRothEA confidence C]; Foxa1 [ENCODE-proximal, PAZAR, DoRothEA confidence D]; Gata6 [ReMap, DoRothEA confidence D]; Stat1 [JASPAR, PAZAR, DoRothEA confidence C]
Phosphorylation at Ser708 by Egf [REACH; PMID 33407999]